Spermidine biosynthesis in Streptomyces ipomoeae 91-03

Class: Amine and polyamine biosynthesis. Proteins placed by automatic annotation (unreviewed entries).

Sub-pathway: spermidine from putrescine
Step 1 of 1: spermidine synthase (EC 2.5.1.16). Genes: speE (STRIP9103_05312, L1L1B0)
  S-adenosyl 3-(methylsulfanyl)propylamine + putrescine = S-methyl-5'-thioadenosine + spermidine + H(+) [RHEA:12721]
